L-leucine biosynthesis in Rothia mucilaginosa DY-18

Class: Amino-acid biosynthesis. Proteins placed by automatic annotation (unreviewed entries).

Sub-pathway: L-leucine from 3-methyl-2-oxobutanoate
Step 1 of 4: 2-isopropylmalate synthase (EC 2.3.3.13). Genes: leuA (RMDY18_10260, D2NT82)
  3-methyl-2-oxobutanoate + acetyl-CoA + H2O = (2S)-2-isopropylmalate + CoA + H(+) [RHEA:21524]
Step 2 of 4: 3-isopropylmalate dehydratase (EC 4.2.1.33). Genes: leuC (RMDY18_08050, D2NSL1), leuD (RMDY18_08080, D2NSL4)
  (2R,3S)-3-isopropylmalate = (2S)-2-isopropylmalate [RHEA:32287]
Step 4 of 4: branched-chain-amino-acid transaminase (EC 2.6.1.42). Genes: RMDY18_07670 (D2NSH3)
  L-isoleucine + 2-oxoglutarate = (S)-3-methyl-2-oxopentanoate + L-glutamate [RHEA:24801]
  L-valine + 2-oxoglutarate = 3-methyl-2-oxobutanoate + L-glutamate [RHEA:24813]
  L-leucine + 2-oxoglutarate = 4-methyl-2-oxopentanoate + L-glutamate [RHEA:18321]
